EMBL GEMs Photobacterium galatheae S2753: Cofactor and Prosthetic Group Biosynthesis
Organism: Photobacterium galatheae S2753
158 reactions and 143 genes.
The model file names no subsystems; reactions are grouped by the subsystem or pathway that their identifiers have in BiGG, VMH, KEGG or MetaCyc, so a group may be only a fragment of its pathway.

1. 4-amino-2-methyl-5-phosphomethylpyrimidine synthetase (AMPMS)
   5-amino-1-(5-phospho-D-ribosyl)imidazole + H2O => 4-Amino-2-methyl-5-phosphomethylpyrimidine + 2 Formate + 4 H+  (cytosol)
   Genes: WP_036750879.1

2. Phosphomethylpyrimidine kinase (PMPK), EC 2.7.4.7
   4-Amino-2-methyl-5-phosphomethylpyrimidine + ATP => 2-Methyl-4-amino-5-hydroxymethylpyrimidine diphosphate + ADP  (cytosol)

3. 2-Methyl-4-amino-5-hydroxymethylpyrimidine diphosphatase (2MAHMP)
   2-Methyl-4-amino-5-hydroxymethylpyrimidine diphosphate + H2O => 4-Amino-2-methyl-5-phosphomethylpyrimidine + H+ + Phosphate  (cytosol)
   Genes: WP_036748007.1

4. Thiamine-phosphate diphosphorylase (TMPPP), EC 2.5.1.3
   2-Methyl-4-amino-5-hydroxymethylpyrimidine diphosphate + 4-Methyl-5-(2-phosphoethyl)-thiazole + H+ => Diphosphate + Thiamin monophosphate  (cytosol)
   Genes: WP_036750881.1

5. Thiamine-phosphate kinase (TMPK), EC 2.7.4.16
   ATP + Thiamin monophosphate => ADP + Thiamine diphosphate  (cytosol)
   Genes: WP_036748295.1 or WP_036749956.1

6. 2-oxoglutarate decarboxylase (OXGDC2), EC 4.1.1.71
   2-Oxoglutarate + H+ + Thiamine diphosphate => CO2 + Succinate semialdehyde-thiamin diphosphate anion  (cytosol)
   Genes: WP_036748230.1

7. 2-succinyl-6-hydroxy-2,4-cyclohexadiene 1-carboxylate synthase (SHCHCS2)
   Isochorismate + Succinate semialdehyde-thiamin diphosphate anion => 2-Succinyl-6-hydroxy-2,4-cyclohexadiene-1-carboxylate + Pyruvate + Thiamine diphosphate  (cytosol)
   Genes: WP_036748230.1

8. O-succinylbenzoate-CoA synthase (SUCBZS), EC 4.2.1.113
   2-Succinyl-6-hydroxy-2,4-cyclohexadiene-1-carboxylate => H2O + O-Succinylbenzoate  (cytosol)
   Genes: WP_081819524.1

9. O-succinylbenzoate-CoA ligase (SUCBZL), EC 6.2.1.26
   ATP + CoA + O-Succinylbenzoate => AMP + Diphosphate + O-Succinylbenzoyl-CoA  (cytosol)
   Genes: WP_051641834.1

10. 1,4-dihydroxy-2-napthoyl-CoA synthase (DHNCOAS)
   H+ + O-Succinylbenzoyl-CoA => 1,4-dihydroxy-2-napthoyl-CoA + H2O  (cytosol)
   Genes: WP_036748135.1

11. 1,4-dihydroxy-2-napthoyl-CoA thioesterase (DHNCOAT)
   1,4-dihydroxy-2-napthoyl-CoA + H2O => CoA + 1,4-Dihydroxy-2-naphthoate + H+  (cytosol)

12. 1,4-dihydroxy-2-naphthoate octaprenyltransferase (DHNAOT)
   1,4-Dihydroxy-2-naphthoate + All-trans-Octaprenyl diphosphate => 2-Demethylmenaquinone 8 + CO2 + H+ + Diphosphate  (cytosol)
   Genes: WP_036754668.1

13. S-adenosylmethione:2-demethylmenaquinone methyltransferase (AMMQT8_2)
   2-Demethylmenaquinone 8 + S-Adenosyl-L-methionine => S-Adenosyl-L-homocysteine + H+ + Menaquinone 8  (cytosol)
   Genes: WP_036750900.1 or WP_036754669.1

14. L-aspartate oxidase (ASPO4)
   L-Aspartate + Menaquinone 8 => H+ + Iminoaspartate + Menaquinol 8  (cytosol)
   Genes: WP_036749368.1

15. Quinolinate synthase (QULNS), EC 2.5.1.72
   Dihydroxyacetone phosphate + Iminoaspartate => 2 H2O + Phosphate + Quinolinate  (cytosol)

16. Nicotinate-nucleotide diphosphorylase (carboxylating) (NNDPR), EC 2.4.2.19
   2 H+ + 5-Phospho-alpha-D-ribose 1-diphosphate + Quinolinate => CO2 + Nicotinate D-ribonucleotide + Diphosphate  (cytosol)
   Genes: WP_036749562.1

17. 1,4-dihydroxy-2-naphthoate octaprenyltransferase (DHNAOT4), EC 2.5.1.74
   1,4-Dihydroxy-2-naphthoate + H+ + All-trans-Octaprenyl diphosphate => 2-Demethylmenaquinol 8 + CO2 + Diphosphate  (cytosol)
   Genes: WP_036754668.1

18. S-adenosylmethione:2-demthylmenaquinole methyltransferase (menaquinone 8) (AMMQLT8), EC 2.1.1.163
   2-Demethylmenaquinol 8 + S-Adenosyl-L-methionine => S-Adenosyl-L-homocysteine + H+ + Menaquinol 8  (cytosol)
   Genes: WP_036750900.1

19. Naphthoate synthase (NPHS), EC 4.1.3.36
   O-Succinylbenzoyl-CoA => CoA + 1,4-Dihydroxy-2-naphthoate  (cytosol)
   Genes: WP_036748135.1

20. 1-deoxy-D-xylulose 5-phosphate synthase (DXPS), EC 2.2.1.7
   Glyceraldehyde 3-phosphate + H+ + Pyruvate => CO2 + 1-deoxy-D-xylulose 5-phosphate  (cytosol)
   Genes: WP_036748285.1

21. 1-deoxy-D-xylulose reductoisomerase (DXPRIi), EC 1.1.1.267
   1-deoxy-D-xylulose 5-phosphate + H+ + NADPH => 2-C-methyl-D-erythritol 4-phosphate + NADP+  (cytosol)
   Genes: WP_036755928.1

22. 2-C-methyl-D-erythritol 4-phosphate cytidylyltransferase (MEPCT), EC 2.7.7.60
   2-C-methyl-D-erythritol 4-phosphate + CTP + H+ => 4-(cytidine 5'-diphospho)-2-C-methyl-D-erythritol + Diphosphate  (cytosol)
   Genes: WP_036749318.1

23. 4-(cytidine 5'-diphospho)-2-C-methyl-D-erythritol kinase (CDPMEK), EC 2.7.1.148
   4-(cytidine 5'-diphospho)-2-C-methyl-D-erythritol + ATP => 2-phospho-4-(cytidine 5'-diphospho)-2-C-methyl-D-erythritol + ADP + H+  (cytosol)
   Genes: WP_036754515.1

24. 2-C-methyl-D-erythritol 2,4-cyclodiphosphate synthase (MECDPS), EC 4.6.1.12
   2-phospho-4-(cytidine 5'-diphospho)-2-C-methyl-D-erythritol => 2-C-methyl-D-erythritol 2,4-cyclodiphosphate + CMP  (cytosol)
   Genes: WP_036749315.1

25. 2C-methyl-D-erythritol 2,4 cyclodiphosphate dehydratase (MECDPDH2)
   2-C-methyl-D-erythritol 2,4-cyclodiphosphate + NADH => 1-hydroxy-2-methyl-2-(E)-butenyl 4-diphosphate + H2O + NAD+  (cytosol)
   Genes: WP_036751552.1

26. 1-hydroxy-2-methyl-2-(E)-butenyl 4-diphosphate reductase (dmpp) (DMPPS), EC 1.17.1.2
   H+ + 1-hydroxy-2-methyl-2-(E)-butenyl 4-diphosphate + NADH => Dimethylallyl diphosphate + H2O + NAD+  (cytosol)
   Genes: WP_036755277.1 or WP_081819669.1

27. Dimethylallyltranstransferase (DMATT), EC 2.5.1.1
   Dimethylallyl diphosphate + Isopentenyl diphosphate => Geranyl diphosphate + Diphosphate  (cytosol)
   Genes: WP_036748286.1

28. Geranyltranstransferase (GRTT), EC 2.5.1.10
   Geranyl diphosphate + Isopentenyl diphosphate => Farnesyl diphosphate + Diphosphate  (cytosol)
   Genes: WP_036748286.1

29. Heme O synthase (HEMEOS), EC 2.5.1.-
   Farnesyl diphosphate + H2O + Protoheme => Heme O + Diphosphate  (cytosol)
   Genes: WP_036750334.1 or WP_036750626.1

30. Octaprenyl pyrophosphate synthase (OCTDPS), EC 2.5.1.90
   Farnesyl diphosphate + 5 Isopentenyl diphosphate => All-trans-Octaprenyl diphosphate + 5 Diphosphate  (cytosol)
   Genes: WP_036750190.1

31. Hydroxybenzoate octaprenyltransferase (HBZOPT), EC 2.5.1.39
   4-Hydroxybenzoate + All-trans-Octaprenyl diphosphate => 3-Octaprenyl-4-hydroxybenzoate + Diphosphate  (cytosol)
   Genes: WP_036750363.1

32. Octaprenyl-hydroxybenzoate decarboxylase (OPHBDC), EC 4.1.1.98
   3-Octaprenyl-4-hydroxybenzoate + H+ => 2-Octaprenylphenol + CO2  (cytosol)
   Genes: WP_036750448.1

33. 2-Octaprenylphenol hydroxylase (OPHHX)
   2-Octaprenylphenol + 0.5 O2 => 2-Octaprenyl-6-hydroxyphenol  (cytosol)
   Genes: WP_036750906.1

34. Undecaprenyl diphosphate synthase (UDCPDPS), EC 2.5.1, 2.5.1.31, 2.5.1.
   Farnesyl diphosphate + 8 Isopentenyl diphosphate => 8 Diphosphate + Undecaprenyl diphosphate  (cytosol)
   Genes: WP_036755934.1

35. Isopentenyl-diphosphate D-isomerase (IPDDI), EC 5.3.3.2
   Isopentenyl diphosphate <=> Dimethylallyl diphosphate  (cytosol)
   Genes: WP_036749996.1

36. 1-hydroxy-2-methyl-2-(E)-butenyl 4-diphosphate reductase (ipdp) (IPDPS), EC 1.17.1.2
   H+ + 1-hydroxy-2-methyl-2-(E)-butenyl 4-diphosphate + NADH => H2O + Isopentenyl diphosphate + NAD+  (cytosol)
   Genes: WP_036755277.1 or WP_081819669.1

37. 2C-methyl-D-erythritol 2,4 cyclodiphosphate dehydratase (MECDPDH5)
   2-C-methyl-D-erythritol 2,4-cyclodiphosphate + 2 Flavodoxin reduced + H+ => 2 Flavodoxin semi oxidized + 1-hydroxy-2-methyl-2-(E)-butenyl 4-diphosphate + H2O  (cytosol)
   Genes: (WP_036748804.1 and WP_036751552.1) or (WP_036751552.1 and WP_036755217.1)

38. Pyridoxine 5'-phosphate synthase (PDX5PS)
   1-deoxy-D-xylulose 5-phosphate + NAD+ + O-Phospho-4-hydroxy-L-threonine => CO2 + H+ + 2 H2O + NADH + Pyridoxine 5'-phosphate + Phosphate  (cytosol)
   Genes: WP_036749341.1 and WP_036750159.1

39. Pyridoxine 5'-phosphate oxidase (PDX5POi), EC 1.4.3.5
   O2 + Pyridoxine 5'-phosphate => Hydrogen peroxide + Pyridoxal 5'-phosphate  (cytosol)
   Genes: WP_036756245.1 or WP_051642167.1

40. D-alanine transaminase (ALATA_D2)
   D-Alanine + Pyridoxal 5'-phosphate => Pyridoxamine 5'-phosphate + Pyruvate  (cytosol)
   Genes: WP_036751582.1

41. Pyridoxamine 5'-phosphate oxidase (PYAM5PO), EC 1.4.3.5
   H2O + O2 + Pyridoxamine 5'-phosphate => Hydrogen peroxide + Ammonium + Pyridoxal 5'-phosphate  (cytosol)
   Genes: WP_036756245.1 or WP_051642167.1

42. Alanine transaminase (ALATA_L2)
   L-Alanine + Pyridoxal 5'-phosphate => Pyridoxamine 5'-phosphate + Pyruvate  (cytosol)
   Genes: WP_036751582.1

43. Pyridoxal 5-phosphate phosphatase (PYDXPP), EC 3.1.3.74
   H2O + Pyridoxal 5'-phosphate => Phosphate + Pyridoxal  (cytosol)
   Genes: WP_036750404.1

44. Pyridoxal kinase (PYDXK), EC 2.7.1.35
   ATP + Pyridoxal => ADP + H+ + Pyridoxal 5'-phosphate  (cytosol)

45. Thiazole phosphate synthesis (THZPSN)
   ATP + L-Cysteine + 1-deoxy-D-xylulose 5-phosphate + L-Tyrosine => 4-Methyl-5-(2-phosphoethyl)-thiazole + L-Alanine + AMP + CO2 + H+ + H2O + Diphosphate + 4-Hydroxy-benzyl alcohol  (cytosol)
   Genes: WP_036749956.1 or (WP_036748295.1 and WP_036748297.1 and WP_036750883.1 and WP_036750887.1 and WP_036750889.1) or (WP_036748295.1 and WP_036750883.1 and WP_036750887.1 and WP_036750889.1 and WP_036751064.1 and WP_036751527.1)

46. Thiazole phosphate synthesis (THZPSN3)
   ATP + Dehydroglycine + 1-deoxy-D-xylulose 5-phosphate + H+ + IscS with bound sulfur + NADPH => 4-Methyl-5-(2-phosphoethyl)-thiazole + AMP + CO2 + 2 H2O + IscS sulfur acceptor protein + NADP+ + Diphosphate  (cytosol)
   Genes: WP_036748295.1 and WP_036750883.1 and WP_036750889.1 and WP_036751064.1 and WP_036751527.1

47. ISC Cysteine desulfuration (ICYSDS)
   L-Cysteine + IscS sulfur acceptor protein => L-Alanine + IscS with bound sulfur  (cytosol)
   Genes: WP_036751527.1 or WP_051641856.1

48. ISC [2Fe-2S] regeneration (I2FE2SR)
   [2Fe-1S] desulfurated iron-sulfur cluster + IscS with bound sulfur + IscU scaffold protein => 4 H+ + IscS sulfur acceptor protein + IscU with bound [2Fe-2S] cluster  (cytosol)
   Genes: WP_036751527.1 and WP_036751529.1

49. ISC [2Fe-2S] Synthesis II (I2FE2SS2)
   FADH2 + 2 Fe2+ + 2 IscS with bound sulfur + IscU with bound [2Fe-2S] cluster => FAD + 6 H+ + 2 IscS sulfur acceptor protein + IscU with two bound [2Fe-2S] clusters  (cytosol)
   Genes: WP_036750928.1 and WP_036751527.1 and WP_036751529.1

50. ISC [4Fe-4S] Reduction (I4FE4SR)
   FADH2 + 2 H+ + IscU with two bound [2Fe-2S] clusters => FAD + IscU with bound [4Fe-4S] cluster  (cytosol)
   Genes: WP_036751529.1

51. ISC [4Fe-4S] Transfer (I4FE4ST)
   4 H+ + IscU with bound [4Fe-4S] cluster => [4Fe-4S] iron-sulfur cluster + IscU scaffold protein  (cytosol)
   Genes: WP_036751529.1 and WP_036751531.1

52. Lipoate synthase (LIPOS)
   [4Fe-4S] iron-sulfur cluster + 2 S-Adenosyl-L-methionine + H+ + NAD+ + Octanoate (protein bound) => [2Fe-2S] iron-sulfur cluster + 2 5'-Deoxyadenosine + 2 Fe2+ + Lipoate (protein bound) + 2 L-Methionine + NADH  (cytosol)
   Genes: WP_036753100.1

53. Biotin synthase (BTS5)
   [2Fe-2S] iron-sulfur cluster + S-Adenosyl-L-methionine + Dethiobiotin => [2Fe-1S] desulfurated iron-sulfur cluster + Biotin + 5'-Deoxyadenosine + H+ + L-Methionine  (cytosol)
   Genes: WP_036750766.1

54. Biotin synthase (BTS3r), EC 2.8.1.6
   Dethiobiotin + 2 Sulfur <=> Biotin + Hydrogen sulfide  (cytosol)

55. 5'-deoxyadenosine nuclosidase (5DOAN)
   5'-Deoxyadenosine + H2O => 5'-deoxyribose + Adenine  (cytosol)
   Genes: WP_036755155.1

56. Ferrochelatase (FCLT), EC 4.99.1.1
   Fe2+ + Protoporphyrin => 2 H+ + Protoheme  (cytosol)
   Genes: WP_036748783.1

57. Sirohydrochlorin ferrochelatase (SHCHF), EC 4.99.1.4
   Fe2+ + Sirohydrochlorin => 3 H+ + Siroheme  (cytosol)
   Genes: WP_036755602.1 or WP_051642259.1

58. ISC [2Fe-2S] Transfer (I2FE2ST)
   4 H+ + IscU with bound [2Fe-2S] cluster => [2Fe-2S] iron-sulfur cluster + IscU scaffold protein  (cytosol)
   Genes: WP_036751529.1 and WP_036751531.1

59. MoaD sulfuration (nadh, assumed) (MOADSUx)
   IscS with bound sulfur + MoaD Protein with bound AMP + NADH => AMP + IscS sulfur acceptor protein + MoaD Protein with thiocarboxylate + NAD+  (cytosol)
   Genes: WP_036749114.1 and WP_036751527.1

60. Molybdopterin synthase (MPTS)
   Cyclic pyranopterin monophosphate + Cu2+ + 2 MoaD Protein with thiocarboxylate => 5 H+ + 2 MoaD Protein with carboxylate + Molybdopterin  (cytosol)

61. Molybdopterin synthase sulfurylase (MPTSS)
   ATP + H+ + MoaD Protein with carboxylate => MoaD Protein with bound AMP + Diphosphate  (cytosol)
   Genes: WP_036752768.1

62. Molybdopterin adenylyltransferase (MPTAT), EC 2.7.7.75
   ATP + H+ + Molybdopterin => Adenylated molybdopterin + Diphosphate  (cytosol)
   Genes: WP_036749112.1 or WP_036755763.1

63. Bis-molybdenum cofactor synthase (BMOCOS)
   Molybdenum cofactor + Adenylated molybdopterin => AMP + Bis-molybdenum cofactor + Cu2+  (cytosol)
   Genes: WP_036752766.1

64. Bis-molybdopterin guanine dinucleotide synthase (single GDP) (BMOGDS1)
   Bis-molybdenum cofactor + GTP + H+ => Bis-molybdopterin mono-guanine dinucleotide + Diphosphate  (cytosol)
   Genes: WP_051642152.1 or (WP_036748918.1 and WP_051642152.1)

65. Bis-molybdopterin guanine dinucleotide synthase (BMOGDS2)
   Bis-molybdopterin mono-guanine dinucleotide + GTP + H+ => Bis-molybdopterin guanine dinucleotide + Diphosphate  (cytosol)
   Genes: WP_051642152.1 or (WP_036748918.1 and WP_051642152.1)

66. Molybdenum cofactor synthase (MOCOS)
   2 H+ + Molybdate + Adenylated molybdopterin => AMP + Cu2+ + H2O + Molybdenum cofactor  (cytosol)
   Genes: WP_036752766.1

67. Thiamin pyrophosphatase (TDP), EC 3.6.1.15
   H2O + Thiamine diphosphate => H+ + Phosphate + Thiamin monophosphate  (cytosol)
   Genes: WP_036748007.1

68. 4-amino-2-methyl-5-phosphomethylpyrimidine synthetase (AMPMS2)
   5-amino-1-(5-phospho-D-ribosyl)imidazole + H2O + NAD+ => 4-Amino-2-methyl-5-phosphomethylpyrimidine + 2 Formate + 3 H+ + NADH  (cytosol)
   Genes: WP_036750879.1

69. Aspartate 1-decarboxylase (ASP1DC), EC 4.1.1.15
   L-Aspartate + H+ => Beta-Alanine + CO2  (cytosol)
   Genes: WP_036752268.1

70. Pantothenate synthase (PANTS), EC 6.3.2.1
   Beta-Alanine + ATP + (R)-Pantoate => AMP + H+ + (R)-Pantothenate + Diphosphate  (cytosol)
   Genes: WP_036749505.1

71. Pantothenate kinase (PNTK), EC 2.7.1.33
   ATP + (R)-Pantothenate => D-4'-Phosphopantothenate + ADP + H+  (cytosol)
   Genes: WP_036757385.1

72. Phosphopantothenate-cysteine ligase (PPNCL2), EC 6.3.2.5
   D-4'-Phosphopantothenate + CTP + L-Cysteine => N-((R)-4-Phosphopantothenoyl)-L-cysteine + CMP + H+ + Diphosphate  (cytosol)
   Genes: WP_036754758.1 or WP_036756848.1

73. Phosphopantothenoylcysteine decarboxylase (PPCDC), EC 4.1.1.36
   N-((R)-4-Phosphopantothenoyl)-L-cysteine + H+ => CO2 + Pantetheine 4'-phosphate  (cytosol)
   Genes: WP_036754758.1 or WP_036756848.1

74. Pantetheine-phosphate adenylyltransferase (PTPATi), EC 2.7.7.3
   ATP + H+ + Pantetheine 4'-phosphate => Dephospho-CoA + Diphosphate  (cytosol)
   Genes: WP_036754743.1

75. Dephospho-CoA kinase (DPCOAK), EC 2.7.1.24
   ATP + Dephospho-CoA => ADP + CoA + H+  (cytosol)
   Genes: WP_036749578.1

76. L-aspartate oxidase (ASPO3)
   L-Aspartate + Ubiquinone-8 => H+ + Iminoaspartate + Ubiquinol-8  (cytosol)
   Genes: WP_036749368.1

77. L-aspartate oxidase (ASPO5), EC 1.5.99
   L-Aspartate + Fumarate => H+ + Iminoaspartate + Succinate  (cytosol)
   Genes: WP_036749368.1

78. L-aspartate oxidase (ASPO6), EC 1.4.3.16
   L-Aspartate + O2 => H+ + Hydrogen peroxide + Iminoaspartate  (cytosol)
   Genes: WP_036749368.1

79. Biotin synthase (ala-L producing) (BTS2)
   L-Cysteine + Dethiobiotin => L-Alanine + Biotin + 2 H+  (cytosol)
   Genes: WP_036750766.1

80. Biotin synthase (BTS4), EC 2.8.1.6
   S-Adenosyl-L-methionine + Dethiobiotin + Sulfur => Biotin + 5'-Deoxyadenosine + H+ + L-Methionine  (cytosol)
   Genes: WP_036750766.1

81. Chorismate pyruvate lyase (CHRPL), EC 4.1.3.40
   Chorismate => 4-Hydroxybenzoate + Pyruvate  (cytosol)
   Genes: WP_051642197.1 or WP_081819569.1

82. Cyclic pyranopterin monophosphate synthase (CPMPS), EC 4.1.99.18
   GTP + H2O => Cyclic pyranopterin monophosphate + Diphosphate  (cytosol)

83. 3,4-Dihydroxy-2-butanone-4-phosphate synthase (DB4PS), EC 4.1.99.12
   D-Ribulose 5-phosphate => 3,4-dihydroxy-2-butanone 4-phosphate + Formate + H+  (cytosol)
   Genes: WP_036749962.1 or WP_036752254.1

84. Riboflavin synthase (RBFSa), EC 2.5.1.78
   4-(1-D-Ribitylamino)-5-aminouracil + 3,4-dihydroxy-2-butanone 4-phosphate => 6,7-Dimethyl-8-(1-D-ribityl)lumazine + 2 H2O + Phosphate  (cytosol)
   Genes: WP_036749961.1

85. Riboflavin synthase (RBFSb), EC 2.5.1.9
   2 6,7-Dimethyl-8-(1-D-ribityl)lumazine => 4-(1-D-Ribitylamino)-5-aminouracil + Riboflavin  (cytosol)
   Genes: WP_036749961.1 or WP_036751587.1

86. Flavin reductase (FLVR), EC 1.5.1.41
   H+ + NADPH + Riboflavin => NADP+ + Reduced riboflavin  (cytosol)
   Genes: WP_036750442.1 or WP_036752732.1 or (WP_036755578.1 and WP_036755581.1)

87. Flavin reductase (NAD) (FLVRx), EC 1.5.1.41
   H+ + NADH + Riboflavin => NAD+ + Reduced riboflavin  (cytosol)
   Genes: WP_036750442.1 or WP_036752732.1

88. Riboflavin kinase (RBFK), EC 2.7.1.26
   ATP + Riboflavin => ADP + FMN + H+  (cytosol)
   Genes: WP_036755269.1

89. FMN adenylyltransferase (FMNAT), EC 2.7.7.2
   ATP + FMN + H+ => FAD + Diphosphate  (cytosol)
   Genes: WP_036755269.1

90. FMN reductase (FMNRx), EC 1.5.1.42
   FMN + H+ + NADH => Reduced FMN + NAD+  (cytosol)
   Genes: WP_036749086.1 or WP_036750442.1

91. FMN reductase (FMNRx2), EC 1.5.1.39
   FMN + H+ + NADPH => Reduced FMN + NADP+  (cytosol)
   Genes: WP_036750442.1 or (WP_036755578.1 and WP_036755581.1)

92. 2 3 dihydroxybenzoylserine hydrolase (DHBSH_1)
   2,3-dihydroxybenzoylserine + H2O => 2,3-Dihydroxybenzoate + H+ + L-Serine  (cytosol)

93. 2,3-dihydroxybenzoate adenylate synthase (DHBS), EC 2.7.7.58
   2,3-Dihydroxybenzoate + ATP + H+ => (2,3-Dihydroxybenzoyl)adenylate + Diphosphate  (cytosol)

94. Enterochelin synthase (ENTCS_1)
   3 (2,3-Dihydroxybenzoyl)adenylate + 3 L-seryl-AMP => 6 AMP + Enterochelin + 6 H+  (cytosol)

95. 2,3-dihydroxybenzoate adenylate synthase (DHBSr), EC 2.7.7.58
   2,3-Dihydroxybenzoate + ATP => (2,3-Dihydroxybenzoyl)adenylate + Diphosphate  (cytosol)

96. (L-seryl)adenylate synthase (SERASr)
   ATP + H+ + L-Serine <=> Diphosphate + L-seryl-AMP  (cytosol)
   Genes: WP_081819618.1

97. Erythrose 4-phosphate dehydrogenase (E4PD), EC 1.2.1.72
   D-Erythrose 4-phosphate + H2O + NAD+ <=> 4-Phospho-D-erythronate + 2 H+ + NADH  (cytosol)
   Genes: WP_036756745.1 or WP_051641892.1

98. Erythronate 4-phosphate (4per) dehydrogenase (PERD), EC 1.1.1.290
   4-Phospho-D-erythronate + NAD+ <=> H+ + NADH + 2-Oxo-3-hydroxy-4-phosphobutanoate  (cytosol)

99. O-Phospho-4-hydroxy-L-threonine:2-oxoglutarate aminotransferase (OHPBAT), EC 2.6.1.52
   L-Glutamate + 2-Oxo-3-hydroxy-4-phosphobutanoate <=> 2-Oxoglutarate + O-Phospho-4-hydroxy-L-threonine  (cytosol)

100. 2-succinyl-5-enolpyruvyl-6-hydroxy-3-cyclohexene-1-carboxylate synthase (SEPHCHCS), EC 2.2.1.9
   2-Oxoglutarate + H+ + Isochorismate => 2-succinyl-5-enolpyruvyl-6-hydroxy-3-cyclohexene-1-carboxylate + CO2  (cytosol)
   Genes: WP_036748230.1

101. 2-succinyl-6-hydroxy-2,4-cyclohexadiene 1-carboxylate synthase (SHCHCS3), EC 4.2.99.20
   2-succinyl-5-enolpyruvyl-6-hydroxy-3-cyclohexene-1-carboxylate => 2-Succinyl-6-hydroxy-2,4-cyclohexadiene-1-carboxylate + Pyruvate  (cytosol)
   Genes: WP_036748138.1

102. 4-Hydroxy-L-threonine synthase (4HTHRS), EC 4.2.3.1
   H2O + O-Phospho-4-hydroxy-L-threonine => 4-Hydroxy-L-threonine + Phosphate  (cytosol)
   Genes: WP_036755184.1

103. 4-Hydroxy-L-threonine kinase (4HTHRK), EC 2.7.1
   4-Hydroxy-L-threonine + ATP => ADP + H+ + O-Phospho-4-hydroxy-L-threonine  (cytosol)
   Genes: WP_036755181.1

104. FAD reductase (FADRx), EC 1.5.1.45
   FAD + H+ + NADH => FADH2 + NAD+  (cytosol)
   Genes: WP_036750442.1

105. FAD reductase (FADRx2), EC 1.5.1.45
   FAD + H+ + NADPH => FADH2 + NADP+  (cytosol)
   Genes: WP_036755578.1 and WP_036755581.1

106. Fe(III) reduction (FE3Ri)
   FADH2 + 2 Fe3+ => FAD + 2 Fe2+ + 2 H+  (cytosol)
   Genes: WP_036750442.1

107. GDP diphosphokinase (GDPDPK), EC 2.7.6.5
   ATP + GDP => AMP + H+ + Guanosine 3',5'-bis(diphosphate)  (cytosol)
   Genes: WP_036749331.1 or WP_036754780.1

108. Guanosine-3',5'-bis(diphosphate) 3'-diphosphatase (PPGPPDP), EC 3.1.7.2
   H2O + Guanosine 3',5'-bis(diphosphate) => GDP + Diphosphate  (cytosol)
   Genes: WP_036754780.1

109. Gamma-glutamylcysteine synthetase (GLUCYS), EC 6.3.2.2
   ATP + L-Cysteine + L-Glutamate => ADP + Gamma-L-Glutamyl-L-cysteine + H+ + Phosphate  (cytosol)
   Genes: WP_036749271.1

110. Glutathione synthetase (GTHS), EC 6.3.2.3
   ATP + Gamma-L-Glutamyl-L-cysteine + Glycine => ADP + Reduced glutathione + H+ + Phosphate  (cytosol)
   Genes: WP_036749435.1 or WP_036754368.1

111. Formaldehyde glutathione ligase (spontaneous) (FALGTHLs), EC 4.4.1.22
   Formaldehyde + Reduced glutathione <=> Hydroxymethylglutathione  (cytosol)
   Genes: none (spontaneous)

112. Formaldehyde dehydrogenase (FALDH2), EC 1.1.1, 1.1.1.284
   Hydroxymethylglutathione + NAD+ <=> S-Formylglutathione + H+ + NADH  (cytosol)
   Genes: WP_036751573.1

113. S-Formylglutathione hydralase (SFGTHi), EC 3.1.2.12
   S-Formylglutathione + H2O => Formate + Reduced glutathione + H+  (cytosol)
   Genes: WP_036751571.1

114. Glutathione oxidoreductase (GTHOr), EC 1.8.1.7
   Oxidized glutathione + H+ + NADPH <=> 2 Reduced glutathione + NADP+  (cytosol)
   Genes: WP_036750462.1

115. GTP cyclohydrolase I (GTPCI), EC 3.5.4.16
   GTP + H2O => 2-Amino-4-hydroxy-6-(erythro-1,2,3-trihydroxypropyl)dihydropteridine triphosphate + Formate + H+  (cytosol)
   Genes: WP_036752763.1 or WP_081819698.1

116. Dihydroneopterin triphosphate pyrophosphatase (DNTPPA), EC 3.6.1.67
   2-Amino-4-hydroxy-6-(erythro-1,2,3-trihydroxypropyl)dihydropteridine triphosphate + H2O => Dihydroneopterin monophosphate + H+ + Diphosphate  (cytosol)
   Genes: WP_036749589.1 or WP_036750966.1 or WP_036752011.1 or WP_036755242.1

117. Dihydroneopterin monophosphate dephosphorylase (DNMPPA), EC 3.6.1.-
   Dihydroneopterin monophosphate + H2O => Dihydroneopterin + Phosphate  (cytosol)
   Genes: WP_036750966.1 or WP_036752011.1 or WP_036755242.1 or WP_051641809.1

118. Dihydroneopterin aldolase reversible (DHNPA2r), EC 4.1.2.25
   Dihydroneopterin <=> 6-hydroxymethyl dihydropterin + Glycolaldehyde  (cytosol)
   Genes: WP_036750043.1

119. 6-hydroxymethyl-dihydropterin pyrophosphokinase (HPPK2), EC 2.7.6.3
   6-hydroxymethyl dihydropterin + ATP => 6-hydroxymethyl-dihydropterin pyrophosphate + AMP + H+  (cytosol)
   Genes: WP_036749497.1 or WP_036750040.1

120. Dihydropteroate synthase (DHPS2), EC 2.5.1.15
   4-Aminobenzoate + 6-hydroxymethyl-dihydropterin pyrophosphate => Dihydropteroate + Diphosphate  (cytosol)
   Genes: WP_036755304.1

121. Dihydrofolate synthase (DHFS), EC 6.3.2.17
   ATP + Dihydropteroate + L-Glutamate => ADP + 7,8-Dihydrofolate + H+ + Phosphate  (cytosol)

122. Dihydrofolate reductase (DHFR), EC 1.5.1.3
   7,8-Dihydrofolate + H+ + NADPH <=> NADP+ + 5,6,7,8-Tetrahydrofolate  (cytosol)
   Genes: WP_036750173.1

123. GTP cyclohydrolase II (25drapp) (GTPCII2), EC 3.5.4.25
   GTP + 3 H2O => 2,5-Diamino-6-(ribosylamino)-4-(3H)-pyrimidinone 5'-phosphate + Formate + 2 H+ + Diphosphate  (cytosol)
   Genes: WP_036752254.1

124. Diaminohydroxyphosphoribosylaminopryrimidine deaminase (25drapp) (DHPPDA2), EC 3.5.4.26
   2,5-Diamino-6-(ribosylamino)-4-(3H)-pyrimidinone 5'-phosphate + H+ + H2O => 5-Amino-6-(5'-phosphoribosylamino)uracil + Ammonium  (cytosol)
   Genes: WP_036751585.1

125. 5-amino-6-(5-phosphoribosylamino)uracil reductase (APRAUR), EC 1.1.1.193
   5-Amino-6-(5'-phosphoribosylamino)uracil + H+ + NADPH => 5-Amino-6-(5'-phosphoribitylamino)uracil + NADP+  (cytosol)
   Genes: WP_036751585.1

126. Pyrimidine phosphatase (PMDPHT), EC 3.1.3.-
   5-Amino-6-(5'-phosphoribitylamino)uracil + H2O => 4-(1-D-Ribitylamino)-5-aminouracil + Phosphate  (cytosol)
   Genes: WP_036755176.1

127. GTP diphosphokinase (GTPDPK), EC 2.7.6.5
   ATP + GTP => AMP + Guanosine 3'-diphosphate 5'-triphosphate + H+  (cytosol)
   Genes: WP_036749331.1

128. Guanosine 3'-diphosphate 5'-triphosphate 3'-diphosphatase (GDPTPDP), EC 3.1.7.2
   Guanosine 3'-diphosphate 5'-triphosphate + H2O => GTP + Diphosphate  (cytosol)
   Genes: WP_036754780.1

129. Guanosine-5'-triphosphate,3'-diphosphate diphosphatase (GTPDPDP), EC 3.6.1.40
   Guanosine 3'-diphosphate 5'-triphosphate + H2O => H+ + Phosphate + Guanosine 3',5'-bis(diphosphate)  (cytosol)
   Genes: WP_036750455.1 or WP_036751488.1

130. Hydroxyethylthiazole kinase (HETZK), EC 2.7.1.50
   4-Methyl-5-(2-hydroxyethyl)-thiazole + ATP => 4-Methyl-5-(2-phosphoethyl)-thiazole + ADP + H+  (cytosol)

131. Hydroxymethylpyrimidine kinase (ATP) (HMPK1), EC 2.7.1.49
   4-Amino-5-hydroxymethyl-2-methylpyrimidine + ATP => 4-Amino-2-methyl-5-phosphomethylpyrimidine + ADP + H+  (cytosol)
   Genes: WP_036748398.1

132. Isochorismate synthase (ICHORS), EC 5.4.4.2
   Chorismate <=> Isochorismate  (cytosol)
   Genes: WP_051641835.1

133. Lipoyl(octanoyl) transferase (LIPOCT)
   H+ + Octanoyl-ACP (n-C8:0ACP) => Acyl carrier protein + Octanoate (protein bound)  (cytosol)
   Genes: WP_036753174.1

134. 3-methyl-2-oxobutanoate hydroxymethyltransferase (MOHMT), EC 2.1.2.11
   3-Methyl-2-oxobutanoate + H2O + 5,10-Methylenetetrahydrofolate => 2-Dehydropantoate + 5,6,7,8-Tetrahydrofolate  (cytosol)
   Genes: WP_036749501.1

135. 2-dehydropantoate 2-reductase (DPR), EC 1.1.1.169
   2-Dehydropantoate + H+ + NADPH => NADP+ + (R)-Pantoate  (cytosol)
   Genes: WP_036748299.1 or WP_036750509.1

136. NAD diphosphatase (NADDP), EC 3.6.1.9
   H2O + NAD+ => AMP + 2 H+ + NMN  (cytosol)
   Genes: WP_036748401.1 or WP_036751325.1

137. Nicotinamide-nucleotide adenylyltransferase (NMNAT), EC 2.7.7.18
   ATP + H+ + NMN => NAD+ + Diphosphate  (cytosol)
   Genes: WP_036748007.1

138. NAD kinase (NADK), EC 2.7.1.23
   ATP + NAD+ => ADP + H+ + NADP+  (cytosol)
   Genes: WP_036751453.1

139. Nmn hydrolysis (NMNR), EC 3.1.3.5
   H2O + NMN => Phosphate + N Ribosylnicotinamide C11H15N2O5  (extracellular space)
   Genes: WP_036755581.1

140. Nicotinamidase (NNAM), EC 3.5.1.19
   H2O + Nicotinamide => Nicotinate + Ammonium  (cytosol)
   Genes: WP_036751837.1 or WP_036757397.1 or WP_051642108.1

141. Nicotinic acid mononucleotide pyrophosphorylase (NAMNPP), EC 6.3.4.21
   ATP + H2O + Nicotinate + 5-Phospho-alpha-D-ribose 1-diphosphate => ADP + Nicotinate D-ribonucleotide + Phosphate + Diphosphate  (cytosol)
   Genes: WP_036752657.1 or WP_081819678.1

142. Octanoate non-lipoylated apo domain ligase (OCTNLL)
   ATP + H+ + Octanoate (n-C8:0) => AMP + Octanoate (protein bound) + Diphosphate  (cytosol)
   Genes: WP_036751415.1

143. Ribosylnicotinamide kinase (RNMK), EC 2.7.1.22
   ATP + N Ribosylnicotinamide C11H15N2O5 => ADP + H+ + NMN  (cytosol)
   Genes: WP_036750815.1

144. Thiamine kinase (TMK), EC 2.7.1.89
   ATP + Thiamin => ADP + H+ + Thiamin monophosphate  (cytosol)

145. Tyrosine lyase (TYRL), EC 4.1.99.19
   S-Adenosyl-L-methionine + NADPH + L-Tyrosine => P-Cresol + 5'-Deoxyadenosine + Dehydroglycine + H+ + L-Methionine + NADP+  (cytosol)
   Genes: WP_036750887.1

146. Coproporphyrinogen oxidase (O2 required) (CPPPGO), EC 1.3.3.3
   Coproporphyrinogen III + 2 H+ + O2 => 2 CO2 + 2 H2O + Protoporphyrinogen IX  (cytosol)
   Genes: WP_036752613.1

147. Protoporphyrinogen oxidase (aerobic) (PPPGO), EC 1.3.3.4
   1.5 O2 + Protoporphyrinogen IX => 3 H2O + Protoporphyrin  (cytosol)
   Genes: WP_036751255.1 or WP_036754521.1 or WP_036756993.1

148. Protoporphyrinogen oxidase (anaerobic) (PPPGO3), EC 1.3.3.4
   3 Fumarate + Protoporphyrinogen IX => Protoporphyrin + 3 Succinate  (cytosol)
   Genes: WP_036751255.1

149. Oxygen Independent coproporphyrinogen-III oxidase (CPPPGO2), EC 1.3.99.22
   2 S-Adenosyl-L-methionine + Coproporphyrinogen III => 2 CO2 + 2 5'-Deoxyadenosine + 2 L-Methionine + Protoporphyrinogen IX  (cytosol)
   Genes: WP_036749459.1 or WP_036750990.1

150. Glutamate-1-semialdehyde aminotransferase (G1SAT), EC 5.4.3.8
   L-Glutamate 1-semialdehyde <=> 5-Amino-4-oxopentanoate  (cytosol)
   Genes: WP_036755128.1

151. Porphobilinogen synthase (PPBNGS), EC 4.2.1.24
   2 5-Amino-4-oxopentanoate => H+ + 2 H2O + Porphobilinogen  (cytosol)
   Genes: WP_036750465.1 or WP_036750915.1

152. Hydroxymethylbilane synthase (HMBS), EC 4.3.1.8
   H2O + 4 Porphobilinogen => Hydroxymethylbilane + 4 Ammonium  (cytosol)
   Genes: WP_036750927.1

153. Uroporphyrinogen-III synthase (UPP3S), EC 4.2.1.75
   Hydroxymethylbilane => H2O + Uroporphyrinogen III  (cytosol)
   Genes: WP_036750926.1

154. Uroporphyrinogen methyltransferase (UPP3MT), EC 2.1.1.107
   2 S-Adenosyl-L-methionine + Uroporphyrinogen III => 2 S-Adenosyl-L-homocysteine + Dihydrosirohydrochlorin + H+  (cytosol)
   Genes: WP_036750925.1 or WP_036755602.1 or WP_051642259.1

155. Sirohydrochlorin dehydrogenase (NAD) (SHCHD2), EC 1.3.1.76
   Dihydrosirohydrochlorin + NAD+ => H+ + NADH + Sirohydrochlorin  (cytosol)
   Genes: WP_036755602.1 or WP_051642259.1

156. Uroporphyrinogen decarboxylase (uroporphyrinogen III) (UPPDC1), EC 4.1.1.37
   4 H+ + Uroporphyrinogen III => 4 CO2 + Coproporphyrinogen III  (cytosol)
   Genes: WP_036751323.1

157. Glutamyl-tRNA reductase (GLUTRR), EC 1.2.1.70
   L-Glutamyl-tRNA(Glu) + H+ + NADPH => L-Glutamate 1-semialdehyde + NADP+ + TRNA (Glu)  (cytosol)
   Genes: WP_036754518.1

158. Glutamyl-tRNA synthetase (GLUTRS), EC 6.1.1.24
   ATP + L-Glutamate + TRNA (Glu) => AMP + L-Glutamyl-tRNA(Glu) + Diphosphate  (cytosol)
   Genes: WP_036748407.1 or WP_036749490.1

Genes: WP_036748007.1, WP_036755181.1, WP_036755184.1, WP_036755155.1, WP_036751582.1, WP_036750900.1, WP_036754669.1, WP_036750879.1, WP_036751585.1, WP_036752268.1, WP_036749368.1, WP_036752766.1, WP_051642152.1, WP_036748918.1, WP_036750766.1, WP_036754515.1, WP_051642197.1, WP_081819569.1, WP_036752613.1, WP_036749459.1, WP_036750990.1, WP_036749962.1, WP_036752254.1, WP_036750173.1, WP_036754668.1, WP_036748135.1, WP_036750043.1, WP_036755304.1, WP_036748286.1, WP_036755277.1, WP_081819669.1, WP_036750966.1, WP_036752011.1, WP_036755242.1, WP_051641809.1, WP_036749589.1, WP_036749578.1, WP_036748299.1, WP_036750509.1, WP_036755928.1, WP_036748285.1, WP_036756745.1, WP_051641892.1, WP_036750442.1, WP_036755578.1, WP_036755581.1, WP_036751573.1, WP_036748783.1, WP_036752732.1, WP_036755269.1, WP_036749086.1, WP_036755128.1, WP_036749331.1, WP_036754780.1, WP_036749271.1, WP_036754518.1, WP_036748407.1, WP_036749490.1, WP_036750462.1, WP_036749435.1, WP_036754368.1, WP_036752763.1, WP_081819698.1, WP_036750455.1, WP_036751488.1, WP_036750363.1, WP_036750334.1, WP_036750626.1, WP_036750927.1, WP_036748398.1, WP_036749497.1, WP_036750040.1, WP_036751527.1, WP_036751529.1, WP_036750928.1, WP_036751531.1, WP_051641835.1, WP_051641856.1, WP_036749996.1, WP_036753174.1, WP_036753100.1, WP_036751552.1, WP_036748804.1, WP_036755217.1, WP_036749315.1, WP_036749318.1, WP_036749114.1, WP_036749501.1, WP_036749112.1, WP_036755763.1, WP_036752768.1, WP_036748401.1, WP_036751325.1, WP_036751453.1, WP_036752657.1, WP_081819678.1, WP_036751837.1, WP_036757397.1, WP_051642108.1, WP_036749562.1, WP_036750190.1, WP_036751415.1, WP_036750448.1, WP_036750906.1, WP_036748230.1, WP_036749505.1, WP_036756245.1, WP_051642167.1, WP_036749341.1, WP_036750159.1, WP_036755176.1, WP_036757385.1, WP_036750465.1, WP_036750915.1, WP_036754758.1, WP_036756848.1, WP_036751255.1, WP_036754521.1, WP_036756993.1, WP_036754743.1, WP_036750404.1, WP_036749961.1, WP_036751587.1, WP_036750815.1, WP_081819618.1, WP_036751571.1, WP_036748138.1, WP_036755602.1, WP_051642259.1, WP_051641834.1, WP_081819524.1, WP_036749956.1, WP_036748295.1, WP_036748297.1, WP_036750883.1, WP_036750887.1, WP_036750889.1, WP_036751064.1, WP_036750881.1, WP_036755934.1, WP_036750925.1, WP_036750926.1, WP_036751323.1